# Bacterial chemotaxis - Mesorhizobium ciceri biovar biserrulae
KEGG pathway mci02030
Organism: Mesorhizobium ciceri biovar biserrulae (Prokaryotes > Bacteria > Alphaproteobacteria > Mesorhizobium)
Derived from the reference map by orthology, which does not show that the pathway is active here.
Class: Cellular Processes > Cell motility

## Interactions and regulation (reference wiring, genes placed by orthology)
Mesci_1964 [fliN] inhibits Mesci_2069 [cheY] by dephosphorylation.
Mesci_2069 [cheY] acts indirectly on the complex of Mesci_1964 [fliN] + Mesci_1963 [fliM] + Mesci_1965 [fliG].
The complex of Mesci_1964 [fliN] + Mesci_1963 [fliM] + Mesci_1965 [fliG] acts indirectly on the complex of Mesci_1962 [motA] + Mesci_1943 [motB].
D-Ribose activates Mesci_0292 [rbsB] group (Mesci_0292 [rbsB], Mesci_0513 [rbsB], Mesci_0587 [rbsB], Mesci_1067 [rbsB], Mesci_1360 [rbsB], Mesci_1490 [rbsB], Mesci_1625 [rbsB], Mesci_1684 [rbsB], Mesci_2616 [rbsB], Mesci_2655 [rbsB], Mesci_2689 [rbsB], Mesci_3028 [rbsB], Mesci_3046 [rbsB], Mesci_3054 [rbsB], Mesci_4404 [rbsB], Mesci_5268 [rbsB], Mesci_5303 [rbsB], Mesci_5381 [rbsB], Mesci_5389 [rbsB]).
Dipeptide activates Mesci_0099 [dppA]/Mesci_0121 [dppA].

## Genes
Mesci_0292: periplasmic binding protein/LacI transcriptional regulator [K10439]
Mesci_0513: sugar (D-ribose) ABC transporter, periplasmic sugar-binding protein [K10439]
Mesci_0587: periplasmic binding protein/LacI transcriptional regulator [K10439]
Mesci_1067: D-ribose periplasmic binding protein [K10439]
Mesci_1360: periplasmic binding protein/LacI transcriptional regulator [K10439]
Mesci_1490: periplasmic binding protein/LacI transcriptional regulator [K10439]
Mesci_1625: putative ABC transporter periplasmic sugar-binding protein [K10439]
Mesci_1684: periplasmic ribose-binding protein, sugar ABC transporter [K10439]
Mesci_2616: periplasmic binding protein/LacI transcriptional regulator [K10439]
Mesci_2655: ABC transporter periplasmic solute-binding protein [K10439]
Mesci_2689: periplasmic binding protein/LacI transcriptional regulator [K10439]
Mesci_3028: binding protein component of sugar ABC transporter [K10439]
Mesci_3046: periplasmic sugar-binding protein of sugar ABC transporter [K10439]
Mesci_3054: binding protein component precursor of ABC ribose transporter [K10439]
Mesci_4404: periplasmic binding protein/LacI transcriptional regulator [K10439]
Mesci_5268: ribose ABC transporter, substrate-binding protein [K10439]
Mesci_5303: ABC sugar transporter, periplasmic ligand binding protein [K10439]
Mesci_5381: ABC transporter, periplasmic solute-binding protein [K10439]
Mesci_5389: ABC transporter substrate-binding protein [K10439]
Mesci_0099: extracellular solute-binding protein family 5 [K12368]
Mesci_0121: extracellular solute-binding protein family 5 [K12368]
Mesci_2069: response regulator receiver [K03413]
Mesci_6105: Protein-glutamate methylesterase [K03412; EC 3.1.1.61, 3.5.1.44]
Mesci_5441: PAS sensor protein [K13924; EC 2.1.1.80, 3.1.1.61]
Mesci_1965: flagellar motor switch protein FliG [K02410]
Mesci_1963: surface presentation of antigens (SPOA) protein [K02416]
Mesci_1964: flagellar motor switch protein FliN [K02417]
Mesci_1962: flagellar motor protein MotA [K02556]
Mesci_1943: OmpA/MotB domain protein [K02557]
